EIF5A hypusination in Methanococcus maripaludis S2

Class: Protein modification. Proteins placed by automatic annotation (unreviewed entries).

Member: deoxyhypusine synthase (EC 2.5.1.46). Genes: dys (MMP0137, Q6M0Y1)
  [eIF5A protein]-L-lysine + spermidine = [eIF5A protein]-deoxyhypusine + propane-1,3-diamine [RHEA:33299]
